Organism: Mus musculus (translated from human by orthology)
Evidence: text mining, prediction, high-throughput screens or automatic expansion of pathway diagrams; not curated as such by hand

Text-mined or predicted regulation:
1. Hif1a (Hypoxia-inducible factor 1-alpha) induces transcription of [this gene product] [ExTRI, HTRIdb, PAZAR, DoRothEA confidence D; PMID 18652825, 19628018, 19828020]
2. Ncoa1 (Nuclear receptor coactivator 1) induces transcription of [this gene product] [ExTRI; PMID 19706513]
3. Sp1 induces transcription of [this gene product] [ExTRI; PMID 21465530]
4. Tp53 (Cellular tumor antigen p53) induces transcription of [this gene product] [ExTRI; PMID 18652825]
5. Transcription factors without a cited paper, each regulates transcription of [this gene product]: Ctcf, Gata3, Hnf4a, Prdm14, Stat1, Tfap2c [PAZAR, DoRothEA confidence D]; Gata2 [ENCODE-proximal, PAZAR, DoRothEA confidence D]

Target: Stc1
Identifier: O55183
Protein name: Stanniocalcin-1